# Pseudomonas aeruginosa PPF-1

Carbohydrate-active enzymes of this genome, by CAZy family (locus or protein name [GenBank protein]).
Taxonomy ID: 287
Lineage: cellular organisms; Bacteria; Pseudomonadati; Pseudomonadota; Gammaproteobacteria; Pseudomonadales; Pseudomonadaceae; Pseudomonas; group; Pseudomonas aeruginosa
Glycoside Hydrolases (GH) in 36 proteins; GlycosylTransferases (GT) in 52 proteins; Polysaccharide Lyases (PL) in 3 proteins; Carbohydrate Esterases (CE) in 4 proteins; Auxiliary Activitys (AA) in 1 proteins; Carbohydrate-Binding Modules (CBM) in 13 proteins

GH1 (1): B8B76_29255 [AVZ37189.1]
GH3 (2): B8B76_19215 [AVZ35315.1]; B8B76_10670 [AVZ33732.1]
GH13 (4): B8B76_16775 (fragment) [AVZ34862.1]; B8B76_16970 [AVZ34898.1]; B8B76_16910 [AVZ34886.1]; B8B76_16965 (TreS) [AVZ34897.1]
GH17+GT2 (1): B8B76_22125 [AVZ35865.1]
GH18+CBM12 (1): B8B76_15945 [AVZ34706.1]
GH19 (2): B8B76_12135 [AVZ34006.1]; B8B76_03530 [AVZ32411.1]
GH23 (3): B8B76_11395 [AVZ33871.1]; B8B76_06560 [AVZ32969.1]; B8B76_10590 [AVZ33717.1]
GH23+CBM50+CBM50+CBM50 (1): B8B76_18725 [AVZ35228.1]
GH37 (1): B8B76_15380 (TreA) [AVZ34596.1]
GH39 (1): B8B76_16260 [AVZ34766.1]
GH50 (1): B8B76_22880 [AVZ36009.1]
GH73 (1): B8B76_22670 [AVZ35967.1]
GH77 (1): B8B76_16905 (MalQ) [AVZ34885.1]
GH102 (1): B8B76_21825 [AVZ35807.1]
GH103 (4): B8B76_22085 [AVZ35857.1]; B8B76_25925 [AVZ36572.1]; B8B76_05090 (MltB) [AVZ32699.1]; B8B76_05130 [AVZ32706.1]
GH166+CE21 (1): B8B76_10360 [AVZ33673.1]
GH186 (1): B8B76_30045 (MdoG) [AVZ37342.1]
GHnc (6): B8B76_23305 [AVZ36087.1]; B8B76_26860 [AVZ36746.1]; B8B76_16300 [AVZ34774.1]; B8B76_14200 [AVZ34383.1]; B8B76_05095 [AVZ32700.1]; B8B76_10890 [AVZ37955.1]
GT1 (1): B8B76_08110 [AVZ33256.1]
GT2 (13): B8B76_29630 [AVZ37261.1]; B8B76_30620 [AVZ37446.1]; B8B76_16280 [AVZ34770.1]; B8B76_28675 [AVZ37076.1]; B8B76_22395 [AVZ35913.1]; B8B76_20975 [AVZ38030.1]; B8B76_30565 [AVZ37437.1]; B8B76_23055 [AVZ38045.1]; B8B76_30040 [AVZ37341.1]; B8B76_24860 [AVZ36377.1]; B8B76_07875 [AVZ37936.1]; B8B76_07810 [AVZ33198.1]; B8B76_09905 [AVZ33595.1]
GT2+GT2 (1): B8B76_22615 [AVZ35956.1]
GT4 (18): B8B76_32195 [AVZ37742.1]; B8B76_25235 [AVZ36443.1]; B8B76_16265 [AVZ34767.1]; B8B76_29680 [AVZ37270.1]; B8B76_29650 [AVZ37264.1]; B8B76_32160 [AVZ37735.1]; B8B76_32165 [AVZ37736.1]; B8B76_21000 [AVZ38032.1]; B8B76_32200 [AVZ37743.1]; B8B76_16250 [AVZ34764.1]; B8B76_24205 [AVZ36254.1]; B8B76_09930 [AVZ37948.1]; B8B76_20980 [AVZ35650.1]; B8B76_16255 [AVZ34765.1]; B8B76_32155 [AVZ37734.1]; B8B76_20970 [AVZ35649.1]; B8B76_09570 [AVZ33532.1]; B8B76_10385 [AVZ33678.1]
GT4+GT2 (1): B8B76_30585 (fragment) [AVZ37440.1]
GT5 (1): B8B76_16895 [AVZ34883.1]
GT9 (2): B8B76_29690 (WaaF) [AVZ37272.1]; B8B76_29685 (WaaC) [AVZ37271.1]
GT19 (1): B8B76_07175 [AVZ33088.1]
GT28 (1): B8B76_25760 (MurG) [AVZ36541.1]
GT30 (1): B8B76_29570 [AVZ37249.1]
GT35 (1): B8B76_17010 [AVZ34906.1]
GT51 (3): B8B76_28005 (MrcB) [AVZ36952.1]; B8B76_29870 [AVZ37308.1]; B8B76_02225 (MtgA) [AVZ32158.1]
GT83 (1): B8B76_07795 [AVZ33195.1]
GT104 (1): B8B76_11465 [AVZ33882.1]
GT119 (2): B8B76_25765 (FtsW) [AVZ36542.1]; B8B76_05085 [AVZ37911.1]
GT121 (1): B8B76_29625 [AVZ37260.1]
GTnc (1): B8B76_30570 [AVZ37438.1]
PL5 (1): B8B76_07845 [AVZ33205.1]
PL7 (2): B8B76_22105 [AVZ35861.1]; B8B76_18905 [AVZ38017.1]
CE4 (1): B8B76_20320 [AVZ35528.1]
CE9 (1): B8B76_06595 (NagA) [AVZ32976.1]
CE11 (1): B8B76_25730 [AVZ36535.1]
AA10+CBM73 (1): B8B76_24155 [AVZ36244.1]
CBM48+GH13 (3): B8B76_16920 (GlgX) [AVZ34888.1]; B8B76_16900 (TreZ) [AVZ34884.1]; B8B76_16960 [AVZ34896.1]
CBM50 (5): B8B76_30725 [AVZ37467.1]; B8B76_29215 [AVZ37181.1]; B8B76_29355 [AVZ37207.1]; B8B76_00100 [AVZ31762.1]; B8B76_07275 [AVZ33107.1]
CBMnc+CBM22 (1): B8B76_12240 [AVZ34025.1]